One subsystem of EMBL GEMs Thioalkalivibrio thiocyanoxidans ARh2, a genome-scale metabolic model of Thioalkalivibrio thiocyanoxidans ARh2: 6 reactions and 3 genes.
The model file names no subsystems; reactions are grouped by the subsystem or pathway that their identifiers have in BiGG, VMH, KEGG or MetaCyc, so a group may be only a fragment of its pathway.

- L-Lysine + O2 -> CO2 + H+ + H2O + 5-Aminopentanamide in the cytosol. Lysine oxygenase (EC 1.13.12.2), no gene assigned.
- H2O + 5-Aminopentanamide -> 5-Aminopentanoate + Ammonia in the cytosol. APENTAMAH (EC 3.5.1.30), no gene assigned.
- 2-Oxoglutarate + 5-Aminopentanoate <-> L-Glutamate + 5-Oxopentanoate in the cytosol. 5-aminopentanoate:2-oxoglutarate aminotransferase (EC 2.6.1.48), no gene assigned.
- H2O + NAD+ + 5-Oxopentanoate -> 2 H+ + NADH + Glutarate in the cytosol. Glutarate-semialdehyde:NAD+ oxidoreductase (EC 1.2.1.20), encoded by WP_018863357.1 or WP_019623967.1.
- ATP + CoA + Glutarate -> ADP + Phosphate + Glutaryl-CoA in the cytosol. Glutaryl-CoA synthetase (EC 6.2.1.6), encoded by WP_018873353.1.
- FAD + H+ + Glutaryl-CoA -> Crotonoyl-CoA + CO2 + FADH2 in the cytosol. Glutaryl-CoA dehydrogenase (citosol) (EC 1.3.99.7), no gene assigned.

Subsystem: Lysine metabolism